Pathway: Nucleotide excision repair - Pendulispora rubella
KEGG pathway prue03420
Organism: Pendulispora rubella (Prokaryotes > Bacteria > Myxococcota > Pendulispora)
The steps and any description are KEGG's general ones. This genome's genes are matched to them by orthology.
Class: Genetic Information Processing > Replication and repair

[Genes]
mfd (LVJ94_44540): (GenBank) transcription-repair coupling factor [K03723; EC 5.6.2.4]
LVJ94_06095: excinuclease ABC subunit UvrA [K03701]
uvrA (LVJ94_36740): (GenBank) excinuclease ABC subunit UvrA [K03701]
uvrA (LVJ94_38010): (GenBank) excinuclease ABC subunit UvrA [K03701]
uvrA (LVJ94_39205): (GenBank) excinuclease ABC subunit UvrA [K03701]
uvrB (LVJ94_40255): (GenBank) excinuclease ABC subunit UvrB [K03702]
uvrC (LVJ94_24505): (GenBank) excinuclease ABC subunit UvrC [K03703]
LVJ94_20245: ATP-binding domain-containing protein [K03657; EC 5.6.2.4]
LVJ94_39860: ATP-binding domain-containing protein [K03657; EC 5.6.2.4]
LVJ94_45865: DUF2067 family protein [K03657; EC 5.6.2.4]
polA (LVJ94_13345): (GenBank) DNA polymerase I [K02335; EC 2.7.7.7]
ligA (LVJ94_19545): (GenBank) NAD-dependent DNA ligase LigA [K01972; EC 6.5.1.2]
ligA (LVJ94_46450): (GenBank) NAD-dependent DNA ligase LigA [K01972; EC 6.5.1.2]
LVJ94_42205
